A KEGG organism pathway
Organism: Corynebacterium hindlerae (Prokaryotes > Bacteria > Actinomycetota > Corynebacterium)
Projected from a reference pathway through KEGG orthologs, so not all of it need apply to this organism.

[Genes]
  J5O04_04735: ATP-dependent helicase [K03657; EC 5.6.2.4]
  J5O04_04750: ATP-dependent DNA helicase UvrD2 [K03657; EC 5.6.2.4]
  J5O04_05280: UvrD-helicase domain-containing protein [K03657; EC 5.6.2.4]
  J5O04_05980: exodeoxyribonuclease VII large subunit [K03601; EC 3.1.11.6]
  J5O04_05975: exodeoxyribonuclease VII small subunit [K03602; EC 3.1.11.6]
  J5O04_02185: single-stranded DNA-binding protein [K03111]
  dnaE (J5O04_06325): DNA polymerase III subunit alpha [K02337; EC 2.7.7.7]
  dnaN (J5O04_01435): DNA polymerase III subunit beta [K02338; EC 2.7.7.7]
  J5O04_02525: DNA polymerase III subunit gamma and tau [K02343; EC 2.7.7.7]
  holA (J5O04_11015): DNA polymerase III subunit delta [K02340; EC 2.7.7.7]
  J5O04_02820: DNA polymerase III subunit delta' [K02341; EC 2.7.7.7]
  J5O04_02550: DNA polymerase III subunit epsilon [K02342; EC 2.7.7.7]
  J5O04_06375: DNA polymerase III subunit epsilon [K02342; EC 2.7.7.7]
  J5O04_09060: 3'-5' exonuclease [K02342; EC 2.7.7.7]
  J5O04_09215: 3'-5' exonuclease [K02342; EC 2.7.7.7]
  ligA (J5O04_09210): NAD-dependent DNA ligase LigA [K01972; EC 6.5.1.2]

This pathway is Mismatch repair - Corynebacterium hindlerae.
KEGG pathway chin03430
Class: Genetic Information Processing > Replication and repair
